L-leucine biosynthesis in Andreesenia angusta

Class: Amino-acid biosynthesis. Proteins placed by automatic annotation (unreviewed entries).

Sub-pathway: L-leucine from 3-methyl-2-oxobutanoate
Step 1 of 4: 2-isopropylmalate synthase (EC 2.3.3.13). Genes: leuA_3 (EUAN_19110, A0A1S1V566)
  3-methyl-2-oxobutanoate + acetyl-CoA + H2O = (2S)-2-isopropylmalate + CoA + H(+) [RHEA:21524]
Step 2 of 4: 3-isopropylmalate dehydratase (EC 4.2.1.33). Genes: dmdA (EUAN_04110, A0A1S1VBG1)
  (2R,3S)-3-isopropylmalate = (2S)-2-isopropylmalate [RHEA:32287]
Step 3 of 4: 3-isopropylmalate dehydrogenase (EC 1.1.1.85). Genes: leuB (EUAN_04640, A0A1S1V8F9)
  (2R,3S)-3-isopropylmalate + NAD(+) = 4-methyl-2-oxopentanoate + CO2 + NADH [RHEA:32271]
Step 4 of 4: branched-chain-amino-acid transaminase (EC 2.6.1.42). Genes: ilvE_1 (EUAN_03630, A0A1S1VCH7)
  L-leucine + 2-oxoglutarate = 4-methyl-2-oxopentanoate + L-glutamate [RHEA:18321]
  L-isoleucine + 2-oxoglutarate = (S)-3-methyl-2-oxopentanoate + L-glutamate [RHEA:24801]
  L-valine + 2-oxoglutarate = 3-methyl-2-oxobutanoate + L-glutamate [RHEA:24813]
